Tetracycline biosynthesis - Streptomyces nojiriensis
KEGG pathway snf00253
Organism: Streptomyces nojiriensis (Prokaryotes > Bacteria > Actinomycetota > Streptomyces)
The steps and any description are KEGG's general ones. This genome's genes are matched to them by orthology.
Only part of this genome's gene assignments is listed here.
Class: Metabolism > Metabolism of terpenoids and polyketides

Reactions:
- Pretetramid => 6-Methylpretetramide. S-Adenosyl-L-methionine + Pretetramid <=> S-Adenosyl-L-homocysteine + 6-Methylpretetramide (R09189, EC 2.1.1.-). Catalysed by C-methyltransferase: mmcR_2 (JYK04_01871).
- Malonyl-CoA + Malonamoyl-[acyl-carrier protein] => 18-Carbamoyl-3,5,7,9,11,13,15,17-octaoxooctadecanoyl-[acp]. Malonamoyl-[acyl-carrier protein] + 8 Malonyl-CoA <=> 18-Carbamoyl-3,5,7,9,11,13,15,17-octaoxooctadecanoyl-[acp] + 8 CO2 + 8 CoA (R11516, EC 2.3.1.260). Catalysed by minimal PKS ketosynthase (KS/KS alpha): JYK04_04012; minimal PKS chain-length factor (CLF/KS beta): JYK04_04013; minimal PKS acyl carrier protein: JYK04_04602.
- 18-Carbamoyl-3,5,7,9,11,13,15,17-octaoxooctadecanoyl-[acp] => C-9 Reduced nonaketamide. 18-Carbamoyl-3,5,7,9,11,13,15,17-octaoxooctadecanoyl-[acp] + NADPH + H+ <=> C-9 Reduced nonaketamide + NADP+ (R06642, EC 1.1.1.-). Catalysed by ketoreductase: actIII_3 (JYK04_04015).

Other genes on the map:
- rbmH (JYK04_01553): Flavin reductase (NADPH) [K21297; EC 1.5.1.36]
